1-deoxy-D-xylulose 5-phosphate biosynthesis in Propionibacterium freudenreichii subsp. shermanii CIRM-BIA1

Class: Metabolic intermediate biosynthesis. Proteins placed by automatic annotation (unreviewed entries).

Sub-pathway: 1-deoxy-D-xylulose 5-phosphate from D-glyceraldehyde 3-phosphate and pyruvate
Step 1 of 1: 1-deoxy-D-xylulose-5-phosphate synthase (EC 2.2.1.7). Genes: dxs (PFREUD_12560, D7GE11)
  D-glyceraldehyde 3-phosphate + pyruvate + H(+) = 1-deoxy-D-xylulose 5-phosphate + CO2 [RHEA:12605]
